Pathway: Terpenoid backbone biosynthesis - Trueperella bernardiae
KEGG pathway tber00900
Organism: Trueperella bernardiae (Prokaryotes > Bacteria > Actinomycetota > Trueperella)
Derived from the reference map by orthology, which does not show that the pathway is active here.
Only part of this genome's gene assignments is listed here.
Class: Metabolism > Metabolism of terpenoids and polyketides

Terpenoids, also known as isoprenoids, are a large class of natural products consisting of isoprene (C5) units. There are two biosynthetic pathways, the mevalonate pathway and the non-mevalonate pathway or the MEP/DOXP pathway, for the terpenoid building blocks: isopentenyl diphosphate (IPP) and dimethylallyl diphosphate (DMAPP). The action of prenyltransferases then generates higher-order building blocks: geranyl diphosphate (GPP), farsenyl diphosphate (FPP), and geranylgeranyl diphosphate (GGPP), which are the precursors of monoterpenoids (C10), sesquiterpenoids (C15), and diterpenoids (C20), respectively. Condensation of these building blocks gives rise to the precursors of sterols (C30) and carotenoids (C40). The MEP/DOXP pathway is absent in higher animals and fungi, but in green plants the MEP/DOXP and mevalonate pathways co-exist in separate cellular compartments. The MEP/DOXP pathway, operating in the plastids, is responsible for the formation of essential oil monoterpenes and linalyl acetate, some sesquiterpenes, diterpenes, and carotenoids and phytol. The mevalonate pathway, operating in the cytosol, gives rise to triterpenes, sterols, and most sesquiterpenes.

C5 isoprenoid biosynthesis, non-mevalonate pathway (module M00096, partly present):
1. D-Glyceraldehyde 3-phosphate + Pyruvate <=> 1-Deoxy-D-xylulose 5-phosphate. Pyruvate + D-Glyceraldehyde 3-phosphate <=> 1-Deoxy-D-xylulose 5-phosphate + CO2 (R05636, EC 2.2.1.7). Catalysed by 1-deoxy-D-xylulose-5-phosphate synthase: dxs (QPC17_03950).
2. 1-Deoxy-D-xylulose 5-phosphate => 2-C-Methyl-D-erythritol 4-phosphate. 2-C-Methyl-D-erythritol 4-phosphate + NADP+ <=> 1-Deoxy-D-xylulose 5-phosphate + NADPH + H+ (R05688, EC 1.1.1.267). Catalysed by 1-deoxy-D-xylulose-5-phosphate reductoisomerase: dxr (QPC17_03070).
3. 2-C-Methyl-D-erythritol 4-phosphate => 4-(Cytidine 5'-diphospho)-2-C-methyl-D-erythritol. 2-C-Methyl-D-erythritol 4-phosphate + CTP <=> 4-(Cytidine 5'-diphospho)-2-C-methyl-D-erythritol + Diphosphate (R05633, EC 2.7.7.60). Catalysed by 2-C-methyl-D-erythritol 4-phosphate cytidylyltransferase: QPC17_08200.
4. 4-(Cytidine 5'-diphospho)-2-C-methyl-D-erythritol => 2-Phospho-4-(cytidine 5'-diphospho)-2-C-methyl-D-erythritol. Reaction R05634.
5. 2-Phospho-4-(cytidine 5'-diphospho)-2-C-methyl-D-erythritol => 2-C-Methyl-D-erythritol 2,4-cyclodiphosphate. 2-Phospho-4-(cytidine 5'-diphospho)-2-C-methyl-D-erythritol <=> 2-C-Methyl-D-erythritol 2,4-cyclodiphosphate + CMP (R05637, EC 4.6.1.12). Catalysed by 2-C-methyl-D-erythritol 2,4-cyclodiphosphate synthase: ispF (QPC17_08195).
6. 2-C-Methyl-D-erythritol 2,4-cyclodiphosphate => 1-Hydroxy-2-methyl-2-butenyl 4-diphosphate. 2-C-Methyl-D-erythritol 2,4-cyclodiphosphate + 2 Reduced ferredoxin <=> 1-Hydroxy-2-methyl-2-butenyl 4-diphosphate + H2O + 2 Oxidized ferredoxin (R08689, EC 1.17.7.1). Catalysed by (E)-4-hydroxy-3-methylbut-2-enyl-diphosphate synthase: ispG (QPC17_03080). Alternatively: 1-Hydroxy-2-methyl-2-butenyl 4-diphosphate + H2O + Oxidized flavodoxin <=> 2-C-Methyl-D-erythritol 2,4-cyclodiphosphate + Reduced flavodoxin (R10859, EC 1.17.7.3). Catalysed by (E)-4-hydroxy-3-methylbut-2-enyl-diphosphate synthase: ispG.
7. 1-Hydroxy-2-methyl-2-butenyl 4-diphosphate => Isopentenyl diphosphate. Reaction R05884.
8. Isopentenyl diphosphate <=> Dimethylallyl diphosphate. Reaction R01123.

Further reactions:
* Geranyl diphosphate + Isopentenyl diphosphate => 2-cis,6-trans-Farnesyl diphosphate. Geranyl diphosphate + Isopentenyl diphosphate <=> 2-cis,6-trans-Farnesyl diphosphate + Diphosphate (R08528, EC 2.5.1.68). Catalysed by short-chain Z-isoprenyl diphosphate synthase: QPC17_01075.
* trans,trans-Farnesyl diphosphate => di-trans,poly-cis-Undecaprenyl diphosphate. trans,trans-Farnesyl diphosphate + 8 Isopentenyl diphosphate <=> di-trans,poly-cis-Undecaprenyl diphosphate + 8 Diphosphate (R06447, EC 2.5.1.31). Catalysed by undecaprenyl diphosphate synthase: uppS (QPC17_05110).
